Organism: Enemella evansiae. Proteins placed by automatic annotation (unreviewed entries).

Sub-pathway: ppGpp from GTP
Step 1 of 2: GTP diphosphokinase (EC 2.7.6.5). Genes: CGZ94_06140 (A0A255GNB9)
  GTP + ATP = guanosine 3'-diphosphate 5'-triphosphate + AMP [RHEA:22088]

Pathway: ppGpp biosynthesis (purine metabolism) in Enemella evansiae.
